Organism: Lactuca sativa
Source: MapMan bin assignment (PLAZA 5.0)

Genes assigned to this bin (1):
- Lsat_1_v5_gn_3_79761

MapMan bin: Phytohormone action > abscisic acid > biosynthesis > neoxanthin synthase (ABA4)
Identifier: 11.1.1.2
Parent bin: Phytohormone action > abscisic acid > biosynthesis
